superoxide radicals degradation

Organism: Coccomyxa subellipsoidea C-169
Source: CsubellipsoideaCyc 1.0 (computationally predicted pathway/genome database)

Reactions in order:
1. 2 superoxide + 2 H+ => hydrogen peroxide + oxygen (EC 1.15.1.1; SUPEROX-DISMUT-RXN)
   enzyme: superoxide dismutase, encoded by 36814, 52134, 48855, 30346, 11684, 13417; evidence: computational
2. 2 hydrogen peroxide => 2 H2O + oxygen (EC 1.11.1.6, 1.11.1.21; CATAL-RXN)
   enzyme: catalase, encoded by 38659, 15220, 37867, 25301; evidence: computational

Genes (10): 36814, 52134, 48855, 30346, 11684, 13417, 38659, 15220, 37867, 25301

Identifier: DETOX1-PWY
Synonyms: removal of superoxide radicals
Pathway class: Reactive Oxygen Species Degradation
Evidence: computational

Summary:
Supporting evidence for this pathway in Coccomyxa subellipsoidea C-169: This pathway is on the list of Common Viridiplantae Pathways, which includes pathways that are thought to be present in all or most Viridiplantae species including algae. 

Summary from MetaCyc:

General Background

All organisms living in an aerobic environment are exposed to reactive oxygen species (ROS) that are formed through metabolic processes and various environmental stresses such as drought, air pollutants, UV light and high light intensities, chilling temperatures and external chemicals [PMID 11997379]. For example, active oxygen species are produced during the β-oxidation of fatty acids or as a result of photorespiration in photosynthetic organisms [PMID 8819328]. ROS such as superoxide and hydroxyl radicals as well as hydrogen peroxide can cause significant damage to proteins, nucleic acids and cell organelles.

Most of the aerobic organisms have developed defense systems to face oxidative stress and to scavenge oxidative radicals in the form of enzymes that can detoxify ROS, such as SUPEROX-DISMUTMN-ENZRXN (SOD) and HYDROPEROXIDI-ENZRXN (CAT). For example, Arabidopsis thaliana, a member of the mustard family (oilseed plants), stores energy reserves preliminary as lipids that undergo β-oxidation during germination. The hydrogen peroxide that is produced during this metabolic process is detoxified by catalase. Another form of ROS, superoxide radicals, are by-products of aerobic electron transfer chains, and are disposed of by the action of superoxide dismutase. Since ROS can be found in any compartment of the eukaryotic cell, organisms have developed small gene families encoding for several SOD and CAT enzymes that operate in the various cell compartments [PMID 9765550, 9214587].

About This Pathway

SODs represent the first line of defense against ROS, converting superoxide radicals to hydrogen peroxide and water. SODs are differentiated with regard to their metal cofactor. There are iron-dependent, manganese-dependent and copper/zinc-dependent SODs, which differ not only in their metal cofactor but also in their subcellular location. In plants, FeSODs are located in chloroplasts and are regarded the most ancient SOD group. MnSODs are found in the mitochondrion and the peroxisome and are structurally very similar to FeSODs. The last group, the Cu-ZnSODs operates in chloroplasts, the cytosol and even the extracellular space. They are structurally very different from the other two SOD groups because of the different electrical properties of copper in comparison to iron or manganese, which resulted in a major structural change in the protein [PMID 11997379].

To date seven SODs have been identified in Arabidopsis thaliana, three of them iron-dependent, three having copper as metal cofactor and one manganese-dependent SOD [PMID 1731963, 2263641, 9765550]. It has been demonstrated that a copper-chaperone (AtCCS, At1g12520) is crucial for the activation of all three Cu/Zn-dependent SODs in this organism. The SOD holoenzyme usually constitutes either a homodimer or a homotetramer. However, the exact composition of the SODs in Arabidopsis is currently not known and remains to be verified (here displayed as polypeptides).

Catalase is second in the defense line against active oxygen, converting hydrogen peroxide into water and oxygen. Three genes encoding subunits of catalase and at least 6 catalase isoenzymes have been identified in Arabidopsis so far [PMID 12232134, 9214587, 8819328, 8668130]. Besides their implication in detoxifying ROS, catalases are thought to play a role in the signal transduction pathway in plants leading to the development of SAR (systemic aquired resistance) [PMID 7953568]. The functional protein of catalase is a tetramer but the question whether it exists as homo- or heterotetramer of different subunits remains to be investigated.
